# Chlorocyclohexane and chlorobenzene degradation - Candidatus Filomicrobium marinum Y
KEGG pathway fiy00361
Organism: Candidatus Filomicrobium marinum Y (Prokaryotes > Bacteria > Alphaproteobacteria > Filomicrobium)
Projected from a reference pathway through KEGG orthologs, so not all of it need apply to this organism.
Class: Metabolism > Xenobiotics biodegradation and metabolism

Reactions:
  Chloroacetic acid => Glycolate. Chloroacetic acid + H2O <=> Glycolate + Hydrochloric acid (R05287, EC 3.8.1.2). Catalysed by 2-haloacid dehalogenase: BN1229_v1_0067, BN1229_v1_1652.
  4-Chlorocatechol => 5-Chloro-2-hydroxymuconic semialdehyde. 4-Chlorocatechol + Oxygen <=> 5-Chloro-2-hydroxymuconic semialdehyde (R05406, EC 1.13.11.2). Catalysed by catechol 2,3-dioxygenase: BN1229_v1_4045.

Compounds on the reference map, across all species:
CO2; Succinate; Catechol; Phenol; Glycolate; Hydroquinone; 2-Hydroxymuconate semialdehyde; Benzene; 4-Chlorophenol; 2-Maleylacetate; 4-Chlorocatechol; Pentachlorophenol; 2,4-Dichlorophenol; Benzene-1,2,4-triol; 3,5-Dichlorocatechol; Tetrachlorohydroquinone; 2-Chloro-cis,cis-muconate; 3-Chloro-cis,cis-muconate; 2,4-Dichlorophenoxyacetate; 2,4-Dichloro-cis,cis-muconate; cis-1,2-Dihydrobenzene-1,2-diol; cis-4-Carboxymethylenebut-2-en-4-olide; 2-Chloro-2,5-dihydro-5-oxofuran-2-acetate; cis-2-Chloro-4-carboxymethylenebut-2-en-1,4-olide; trans-2-Chloro-4-carboxymethylenebut-2-en-1,4-olide; 3-Chlorocatechol; 6-Chlorobenzene-1,2,4-triol; 2-Chloromaleylacetate; 1,2,4-Trichlorobenzene; gamma-Pentachlorocyclohexene; 1,3,4,6-Tetrachloro-1,4-cyclohexadiene; 2,4,5-Trichloro-2,5-cyclohexadiene-1-ol; 2,5-Dichloro-2,5-cyclohexadiene-1,4-diol; 2,5-Dichlorohydroquinone; Chlorohydroquinone; 2,5-Dichlorophenol; cis,cis-4-Hydroxymuconic semialdehyde; Chloroacetic acid; beta-1,2,3,4,5,6-Hexachlorocyclohexane; delta-3,4,5,6-Tetrachlorocyclohexene; Chlorobenzene; Lindane; 4-Chlorophenoxyacetate; 5-Chloro-2-hydroxymuconic semialdehyde; Protoanemonin; cis-Acetylacrylate; 1,4-Dichlorobenzene; 3,6-Dichloro-cis-1,2-dihydroxycyclohexa-3,5-diene; 3,6-Dichlorocatechol; 2,5-Dichloro-cis,cis-muconate; 2,6-Dichlorophenol; 2,6-Dichlorohydroquinone; 2,4,6-Trichlorophenol; 2,3,6-Trichlorohydroquinone; 2,4,5-Trichlorophenoxyacetic acid; 2,4,5-Trichlorophenol; 5-Chloro-1,2,4-trihydroxybenzene; 2-Hydroxy-1,4-benzoquinone; 5,6-Dichloro-1,3-cyclohexadiene; 3,4,6-Trichlorocatechol; 3,4,6-Trichloro-cis-1,2-dihydroxycyclohexa-3,5-diene; 2,3,5-Trichloro-cis,cis-muconate; 2,5-Dichloro-carboxymethylenebut-2-en-4-olide; 2,5-Dichloro-4-oxohex-2-enedioate; 2-Chloro-3-oxoadipate; 3-Chloro-cis-1,2-dihydroxycyclohexa-3,5-diene; trans-4-Carboxymethylenebut-2-en-4-olide; 2,4-Dichloroaniline; 4-Chloroaniline; beta-2,3,4,5,6-Pentachlorocyclohexanol; beta-2,3,5,6-Tetrachloro-1,4-cyclohexanediol; 3-Chloro-2-hydroxymuconic semialdehyde; 1,2,3,4-Tetrachlorobenzene; cis-Chlorobenzene dihydrodiol; Tetrachlorocatechol; Tetrachloro-cis,cis-muconate; 2,3,5-Trichlorodienelactone; 2,3,5-Trichloromaleylacetate; 2,4-Dichloro-3-oxoadipate; Chloranil; 2,6-Dichloro-p-benzoquinone; 2,5-Dichloro-p-benzoquinone; 5-Chloro-2-hydroxy-p-benzoquinone

Related pathways:
  Citrate cycle (TCA cycle); Benzoate degradation; Glyoxylate and dicarboxylate metabolism
